Organism: Yersinia pestis CO92
Source: YPES214092Cyc 21.5 (computationally predicted pathway/genome database)

Steps:
1. D-sedoheptulose 7-phosphate => D-glycero-D-manno-heptose 7-phosphate (EC 5.3.1.28)
   enzyme: phosphoheptose isomerase, encoded by gmhA (YPO3243)
2. D-glycero-D-manno-heptose 7-phosphate + ATP => H+ + D-glycero-β-D-manno-heptose 1,7-bisphosphate + ADP (EC 2.7.1.167)
   enzyme: bifunctional heptose 7-phosphate kinase/heptose 1-phosphate adenyltransferase, encoded by rfaE (YPO0654)
3. D-glycero-β-D-manno-heptose 1,7-bisphosphate + H2O => D-glycero-β-D-manno-heptose 1-phosphate + phosphate (EC 3.1.3.82)
   enzyme: D,D-heptose 1,7-bisphosphate phosphatase, encoded by YPO1074
4. H+ + D-glycero-β-D-manno-heptose 1-phosphate + ATP => ADP-D-glycero-β-D-manno-heptose + diphosphate (EC 2.7.7.70)
   enzyme: bifunctional heptose 7-phosphate kinase/heptose 1-phosphate adenyltransferase, encoded by rfaE (YPO0654)
5. ADP-D-glycero-β-D-manno-heptose => ADP-L-glycero-β-D-manno-heptose (EC 5.1.3.20)
   enzyme: ADP-L-glycero-D-manno-heptose-6-epimerase, encoded by rfaD (YPO0058)

Genes (4): lpcA, hldE, gmhB, rfaD

The pathway described above is: ADP-L-glycero-β-D-manno-heptose biosynthesis

Identifier: PWY0-1241
Pathway class: ADP-sugar Biosynthesis
Evidence: computational
